MapMan bin: Lipid metabolism > phytosterol biosynthesis > phytosterol esterification
Species: Eragrostis curvula
Database: MapMan bin assignment (PLAZA 5.0)
Identifier: 5.5.4
Parent bin: Lipid metabolism > phytosterol biosynthesis
Child terms with annotated genes: Lipid metabolism > phytosterol biosynthesis > phytosterol esterification > phospholipid:sterol acyltransferase (1); Lipid metabolism > phytosterol biosynthesis > phytosterol esterification > acyl-CoA:cholesterol acyltransferase (14)

Lipid metabolism > phytosterol biosynthesis > phytosterol esterification > phospholipid:sterol acyltransferase (1):
EJB05_19226

Lipid metabolism > phytosterol biosynthesis > phytosterol esterification > acyl-CoA:cholesterol acyltransferase (14):
EJB05_40362, EJB05_40353, EJB05_40372, EJB05_40346, EJB05_37597, EJB05_17667, EJB05_21775, EJB05_21776, EJB05_50262, EJB05_32389, EJB05_40371, EJB05_40352, EJB05_40347, EJB05_40368
